Regulon: Aradu.CM60U targets
Species: Arachis duranensis
Database: PlantRegMap
Method: promoter motif matches that lie in conserved elements or pass the FunTFBS conservation filter

Targets with a functional binding site (FunTFBS) (12):
Aradu.V9MVJ, Aradu.M9FCE, Aradu.R1US2, Aradu.A7WR2, Aradu.5Z56U, Aradu.86TPZ, Aradu.3K1BX, Aradu.KD2FK, Aradu.W4I1P, Aradu.E8BQZ, Aradu.KZY8I, Aradu.LD7BF

Targets with a motif in a conserved element (89):
Aradu.010SR, Aradu.0D5TR, Aradu.0HJ9G, Aradu.0S6C1, Aradu.1S19J, Aradu.22C6J, Aradu.25735, Aradu.2597P, Aradu.33E6H, Aradu.3T61M, Aradu.403SG, Aradu.4206R, Aradu.49BX2, Aradu.4IC4Q, Aradu.4W183, Aradu.61FJ2, Aradu.697QD, Aradu.6B025, Aradu.72HG2, Aradu.72QL5, Aradu.768A8, Aradu.7JW9M, Aradu.8669P, Aradu.9A5U9, Aradu.9T6Y6,
Aradu.A53F0, Aradu.A79DM, Aradu.AJ0ZM, Aradu.AR7XM, Aradu.ASH01, Aradu.AUM7B, Aradu.BF3MB, Aradu.C88Z1, Aradu.CS9W1, Aradu.CV79M, Aradu.DGK5L, Aradu.E1GHD, Aradu.EGN0Q, Aradu.FL2WS, Aradu.G8TL9, Aradu.H4VPQ, Aradu.HJ587, Aradu.ID105, Aradu.IDL6T, Aradu.IJ5EP, Aradu.J1P2T, Aradu.K0SUT, Aradu.K19W1, Aradu.KVT1I, Aradu.L14IE,
Aradu.LD0QD, Aradu.LTB25, Aradu.LX2XH, Aradu.MK3V6, Aradu.N24L5, Aradu.N35DA, Aradu.N4W3T, Aradu.N83I9, Aradu.NC5JV, Aradu.ND6J2, Aradu.NF3KK, Aradu.NKJ9K, Aradu.NU4M5, Aradu.Q3XX4, Aradu.Q8PZQ, Aradu.R24NX, Aradu.R5ZHP, Aradu.RGQ6A, Aradu.SD4RL, Aradu.T0KE9, Aradu.TJX3Q, Aradu.U5DG8, Aradu.U8ALB, Aradu.U9SYP, Aradu.UIA0J,
Aradu.UT5TU, Aradu.VM05W, Aradu.W3SRB, Aradu.X3GS1, Aradu.XCD52, Aradu.XCU05, Aradu.Y7SIX, Aradu.Y933B, Aradu.YPK4Q, Aradu.Z07JX, Aradu.Z0RM4, Aradu.Z4EVV, Aradu.ZI9CK, Aradu.ZY91A
